# FCAR
Organism: Macaca mulatta

Ligands in cell-cell communication lists:
1. CRP: listed by ConnectomeDB2025; inferred from the human pair; PMID 33790888